Pathway: Biotin metabolism - Mycolicibacterium parafortuitum
KEGG pathway mpat00780
Organism: Mycolicibacterium parafortuitum (Prokaryotes > Bacteria > Actinomycetota > Mycolicibacterium)
Derived from the reference map by orthology, which does not show that the pathway is active here.
Only part of this genome's gene assignments is listed here.
Class: Metabolism > Metabolism of cofactors and vitamins

## Biotin biosynthesis, pimeloyl-ACP/CoA => biotin (module M00123, complete in this genome)
Step 1: Pimeloyl-[acyl-carrier protein] => 8-Amino-7-oxononanoate. Pimeloyl-[acyl-carrier protein] + L-Alanine <=> 8-Amino-7-oxononanoate + Acyl-carrier protein + CO2 (R10124, EC 2.3.1.47). Catalysed by 8-amino-7-oxononanoate synthase: bioF (MPNTM1_04246).
Step 2: New starting compound: Pimeloyl-CoA => 8-Amino-7-oxononanoate. Pimeloyl-CoA + L-Alanine <=> 8-Amino-7-oxononanoate + CoA + CO2 (R03210, EC 2.3.1.47). Catalysed by 8-amino-7-oxononanoate synthase: bioF.
Step 3: 8-Amino-7-oxononanoate => 7,8-Diaminononanoate. S-Adenosyl-L-methionine + 8-Amino-7-oxononanoate <=> S-Adenosyl-4-methylthio-2-oxobutanoate + 7,8-Diaminononanoate (R03231, EC 2.6.1.62). Catalysed by adenosylmethionine---8-amino-7-oxononanoate aminotransferase: bioA (MPNTM1_04247).
Step 4: 7,8-Diaminononanoate => Dethiobiotin. ATP + 7,8-Diaminononanoate + CO2 <=> ADP + Orthophosphate + Dethiobiotin (R03182, EC 6.3.3.3). Catalysed by dethiobiotin synthetase: bioD (MPNTM1_04245).
Step 5: Dethiobiotin => Biotin. Dethiobiotin + Sulfur donor + 2 S-Adenosyl-L-methionine + 2 e- + 2 H+ <=> Biotin + 2 L-Methionine + 2 5'-Deoxyadenosine (R01078, EC 2.8.1.6). Catalysed by biotin synthase: bioB (MPNTM1_04242).

## Further reactions
- 3-Ketoglutaryl-[acp] methyl ester => 3-Hydroxyglutaryl-[acp] methyl ester. 3-Ketoglutaryl-[acp] methyl ester + NADPH + H+ <=> 3-Hydroxyglutaryl-[acp] methyl ester + NADP+ (R10116, EC 1.1.1.100). Catalysed by 3-oxoacyl-[acyl-carrier protein] reductase: MPNTM1_02619, fabG_6 (MPNTM1_05069).
- 3-Ketopimeloyl-[acp] methyl ester => 3-Hydroxypimeloyl-[acp] methyl ester. 3-Ketopimeloyl-[acp] methyl ester + NADPH + H+ <=> 3-Hydroxypimeloyl-[acp] methyl ester + NADP+ (R10120, EC 1.1.1.100). Catalysed by 3-oxoacyl-[acyl-carrier protein] reductase: MPNTM1_02619, fabG_6.
- 8-Amino-7-(carboxyamino)nonanoate => Dethiobiotin. 8-Amino-7-(carboxyamino)nonanoate + ATP <=> Dethiobiotin + ADP + Orthophosphate (R12934, EC 6.3.3.3). Catalysed by dethiobiotin synthetase: bioD.

## Modules complete in this genome
- Biotin biosynthesis, pimeloyl-ACP/CoA => biotin (M00123)
